# congenital myopathy 26

Organism: Mus musculus
Source: Rat Genome Database disease ontology annotations
Evidence codes: ISO sequence orthology

A congenital myopathy characterized by limb muscle weakness and mild motor delay apparent from infancy that has material basis in heterozygous mutation in the TUBA4A gene on chromosome 2q35.

Genes annotated directly (1):
- Tuba4a (tubulin, alpha 4A): ISO from OMIM; ISO from ClinVar PMID:25741868

Identifier: DOID:0061257
Synonyms: CMYO26
Parent terms: is a autosomal dominant disease; is a congenital myopathy
